Protoporphyrin-IX biosynthesis in Cytobacillus horneckiae

Class: Porphyrin-containing compound metabolism. Proteins placed by automatic annotation (unreviewed entries).

Sub-pathway: 5-aminolevulinate from L-glutamyl-tRNA(Glu)
Step 1 of 2: glutamyl-tRNA reductase (EC 1.2.1.70). Genes: hemA (CWS20_06295, A0A2N0ZJZ7)
  (S)-4-amino-5-oxopentanoate + tRNA(Glu) + NADP(+) = L-glutamyl-tRNA(Glu) + NADPH + H(+) [RHEA:12344]
Step 2 of 2: glutamate-1-semialdehyde 2,1-aminomutase (EC 5.4.3.8). Genes: hemL (CWS20_12985, A0A2N0ZGL1), hemL (CWS20_06270, A0A2N0ZK04)
  (S)-4-amino-5-oxopentanoate = 5-aminolevulinate [RHEA:14265]

Sub-pathway: coproporphyrinogen-III from 5-aminolevulinate
Step 1 of 4: porphobilinogen synthase (EC 4.2.1.24). Genes: CWS20_06275 (A0A2N0ZJZ3)
  2 5-aminolevulinate = porphobilinogen + 2 H2O + H(+) [RHEA:24064]
Step 3 of 4: uroporphyrinogen-III synthase (EC 4.2.1.75). Genes: CWS20_06280 (A0A2N0ZK35)
  hydroxymethylbilane = uroporphyrinogen III + H2O [RHEA:18965]
Step 4 of 4: uroporphyrinogen decarboxylase (EC 4.1.1.37). Genes: hemE (CWS20_11440, A0A2N0ZH78)
  uroporphyrinogen III + 4 H(+) = coproporphyrinogen III + 4 CO2 [RHEA:19865]
